USP47
Organism: Homo sapiens
Evidence: text mining, prediction, high-throughput screens or automatic expansion of pathway diagrams; not curated as such by hand
Identifier: Q96K76
Protein name: Ubiquitin carboxyl-terminal hydrolase 47

Text-mined or predicted regulation:
MAPK10 (Mitogen-activated protein kinase 10) acts on USP47 [NetworKIN; PMID 17570479]
Transcription factors without a cited paper, each regulates transcription of USP47: CEBPA [PAZAR, ReMap, DoRothEA confidence B]; CTCF, EGR1, ESR1, ETS1, GATA3, HNF4A, MITF, PRDM14, RUNX1, STAT1 [PAZAR, DoRothEA confidence D]; FOS [JASPAR, PAZAR, DoRothEA confidence C]; MAFF, ONECUT1, ZFX [ReMap, DoRothEA confidence D]; SOX2 [HOCOMOCO, JASPAR, PAZAR, DoRothEA confidence C]
Phosphorylation at Ser910 by MAPK10 [KEA; PMID 17570479]